# Photosynthesis > photophosphorylation > photosystem II > PS-II complex > reaction center complex > D2 component PsbD

Organism: Galdieria sulphuraria
Source: MapMan bin assignment (Mercator4 X4, Ensembl Plants 39)

Genes assigned to this bin (1):
- Gasu_40150

Identifier: 1.1.1.2.1.2
Parent bin: Photosynthesis > photophosphorylation > photosystem II > PS-II complex > reaction center complex
